Fe-Mo cofactor biosynthesis in Veillonella denticariosi JCM 15641

Class: Cofactor biosynthesis. Proteins placed by automatic annotation (unreviewed entries).

Other members. Genes: VEHSUH05_01560 (A0A2S7ZCX5)
